One subsystem of EMBL GEMs Sedimenticola thiotaurini SIP G1, a genome-scale metabolic model of Sedimenticola thiotaurini SIP G1: 7 reactions and 1 gene.
The model file names no subsystems; reactions are grouped by the subsystem or pathway that their identifiers have in BiGG, VMH, KEGG or MetaCyc, so a group may be only a fragment of its pathway.

reaction | equation | compartment | EC | gene rule | PMID
4 hydroxyphenylacetate 3 monooxygenase FADH2 | FADH2 + O2 + 4-Hydroxyphenylacetate -> FAD + H2O + 3-4-Dihydroxyphenylacetate | cytosol | 1.14.14.9 | - | -
3 4 dihydroxyphenylacetate 2 3 dioxygenase | O2 + 3-4-Dihydroxyphenylacetate -> H+ + 2-Hydroxy-5-carboxymethylmuconate-Semialdehyde | cytosol | 1.13.11.15 | - | -
4 carboxy 2 hydroxymuconate 6 semialdehyde dehydrogenase | H2O + NAD+ + 2-Hydroxy-5-carboxymethylmuconate-Semialdehyde -> 2 H+ + NADH + 5-Carboxymethyl-2-hydroxymuconate | cytosol | 1.2.1.60 | - | -
5 carboxymethyl 2 hydroxymuconate delta isomerase | 5-Carboxymethyl-2-hydroxymuconate -> 5-Carboxy-2-oxohept-3-enedioate | cytosol | 5.3.3.10 | - | -
5 carboxy 2 oxohept 3 enedioate decarboxylation | H+ + 5-Carboxy-2-oxohept-3-enedioate -> CO2 + 2-Hydroxyhepta-2-4-dienedioate | cytosol | - | WP_046858917.1 | -
2hh24dd hydratase | H2O + 2-Hydroxyhepta-2-4-dienedioate -> 4-Hydroxy-2-ketopimelate | cytosol | - | - | -
4h2kpi Lyase | 4-Hydroxy-2-ketopimelate -> Pyruvate + Succinic semialdehyde | cytosol | 4.1.2.52 | - | -

Subsystem: 4 hydroxyphenylacetate catabolism